Organism: Tolypothrix sp. PCC 7601, genome GCF_025677855.1 (Cyanobacteriota); 10 of 16 orthologous groups of one pathway present.

- RsmA, 16S rRNA A1518 and A1519 N6-dimethyltransferase RsmA/KsgA/DIM1 (COG0030; EC 2.1.1.182): HG267_RS35945 (WP_045873929.1, 273 aa)
  adenosine(1518)/adenosine(1519) in 16S rRNA + 4 S-adenosyl-L-methionine = N(6)-dimethyladenosine(1518)/N(6)-dimethyladenosine(1519) in 16S rRNA + 4 S-adenosyl-L-homocysteine + 4 H(+)
- RsmB, 16S rRNA C967 or C1407 C5-methylase, RsmB/RsmF family (COG0144; EC 2.1.1.176): HG267_RS05785 (WP_045871571.1, 319 aa), HG267_RS16335 (WP_045871885.1, 468 aa)
  cytidine(967) in 16S rRNA + S-adenosyl-L-methionine = 5-methylcytidine(967) in 16S rRNA + S-adenosyl-L-homocysteine + H(+)
- RsmD, 16S rRNA G966 N2-methylase RsmD (COG0742; EC 2.1.1.171): HG267_RS03400 (WP_045874410.1, 181 aa)
  guanosine(966) in 16S rRNA + S-adenosyl-L-methionine = N(2)-methylguanosine(966) in 16S rRNA + S-adenosyl-L-homocysteine + H(+)
- RsmE, 16S rRNA U1498 N3-methylase RsmE (COG1385; EC 2.1.1.193): HG267_RS15775 (WP_045871983.1, 239 aa)
  uridine(1498) in 16S rRNA + S-adenosyl-L-methionine = N(3)-methyluridine(1498) in 16S rRNA + S-adenosyl-L-homocysteine + H(+)
- RsmG, 16S rRNA G527 N7-methylase RsmG (COG0357; EC 2.1.1.170): HG267_RS17435 (WP_045869966.1, 245 aa)
  guanosine(527) in 16S rRNA + S-adenosyl-L-methionine = N(7)-methylguanosine(527) in 16S rRNA + S-adenosyl-L-homocysteine
- RmsH, 16S rRNA C1402 N4-methylase RsmH (COG0275; EC 2.1.1.199): HG267_RS19695 (WP_045867576.1, 298 aa)
  cytidine(1402) in 16S rRNA + S-adenosyl-L-methionine = N(4)-methylcytidine(1402) in 16S rRNA + S-adenosyl-L-homocysteine + H(+)
- RsmI, 16S rRNA C1402 (ribose-2'-O) methylase RsmI (COG0313; EC 2.1.1.198): HG267_RS03080 (WP_045874353.1, 285 aa)
  cytidine(1402) in 16S rRNA + S-adenosyl-L-methionine = 2'-O-methylcytidine(1402) in 16S rRNA + S-adenosyl-L-homocysteine + H(+)
- RimM, 16S rRNA maturation factor RimM (COG0806): HG267_RS19455 (WP_045867615.1, 208 aa)
- RsuA, 16S rRNA U516 or 23S rRNA U2605 pseudouridylate synthase RsuA (COG1187; EC 5.4.99.19): HG267_RS11710 (WP_045869635.1, 192 aa), HG267_RS23570 (WP_045868242.1, 271 aa)
  uridine(516) in 16S rRNA = pseudouridine(516) in 16S rRNA
- YbeY, 16S rRNA maturation RNase YbeY (COG0319): HG267_RS29560 (WP_045871231.1, 173 aa)
Not found in this genome: RsmC (COG2813), IMP4 (COG2136), Nop10 (COG2260), Tsr3 (COG2042), GAR1 (COG3277), RlmE (COG0293)

Pathway or system: 16S rRNA modification.
